Organism: Pedobacter soli. Proteins placed by automatic annotation (unreviewed entries).

Sub-pathway: L-serine from 3-phospho-D-glycerate
Step 2 of 3: phosphoserine transaminase (EC 2.6.1.52). Genes: serC (SAMN04488024_101174, A0A1G6IJQ4), serC (SAMN04488024_106224, A0A1G6VQT2)
  O-phospho-L-serine + 2-oxoglutarate = 3-phosphooxypyruvate + L-glutamate [RHEA:14329]
  4-(phosphooxy)-L-threonine + 2-oxoglutarate = (R)-3-hydroxy-2-oxo-4-phosphooxybutanoate + L-glutamate [RHEA:16573]

Pathway: L-serine biosynthesis (amino-acid biosynthesis) in Pedobacter soli.
